Organism: Chara braunii
Source: MapMan bin assignment (PLAZA 5.0)

Genes assigned to this bin (1):
- CBR_g49427

MapMan bin: Protein translocation > chloroplast > inner envelope TIC translocation system > co-chaperone (Tic40)
Identifier: 23.1.3.3
Parent bin: Protein translocation > chloroplast > inner envelope TIC translocation system
